Malonyl-CoA biosynthesis in Methylophaga frappieri

Class: Lipid metabolism. Proteins placed by automatic annotation (unreviewed entries).

Sub-pathway: malonyl-CoA from acetyl-CoA
Step 1 of 1: biotin carboxylase (EC 6.3.4.14). Genes: Q7C_1822 (I1YJ70), Q7C_2079 (I1YJX5)
  N(6)-biotinyl-L-lysyl-[protein] + hydrogencarbonate + ATP = N(6)-carboxybiotinyl-L-lysyl-[protein] + ADP + phosphate + H(+) [RHEA:13501]
Step 1 of 1: acetyl-CoA carboxytransferase (EC 2.1.3.15). Genes: accA (Q7C_293, I1YEX9)
  N(6)-carboxybiotinyl-L-lysyl-[protein] + acetyl-CoA = N(6)-biotinyl-L-lysyl-[protein] + malonyl-CoA [RHEA:54728]
